2754725.3 (emmamglass/ProbioticsAndWomensHealth): One carbon pool by folate
Organism: Corynebacterium incognitum
15 reactions and 13 genes.
The model file names no subsystems; reactions are grouped by the subsystem or pathway that their identifiers have in BiGG, VMH, KEGG or MetaCyc, so a group may be only a fragment of its pathway.
Gene identifiers with a prefix, such as mmas:MYMAC_006077, appear to be sequence matches in KEGG and can belong to other species.

1. RXN-6321, EC 2.1.2.10
   5-Formyltetrahydrofolate + H+ -> H2O + 5-10-Methenyltetrahydrofolate  (cytosol)
   Genes: mmas:MYMAC_006077 or csp:WM42_2238

2. N2-Formyl-N1-(5-phospho-D-ribosyl)glycinamide formyltransferase, EC 2.1.2.2
   2 H+ + Tetrahydrofolate + N-Formyl-GAR <-> 5-10-Methenyltetrahydrofolate + GAR + H2O  (cytosol)
   Genes: camg:CAMM_09480 or cstr:CBE89_02490

3. Methenyltetrahydrofolate Cyclohydrolase, EC 3.5.4.9
   H+ + 10-Formyltetrahydrofolate <-> H2O + 5-10-Methenyltetrahydrofolate  (cytosol)
   Genes: ccj:UL81_02265

4. Methylenetetrahydrofolate Dehydrogenase (Nadp+), EC 1.5.1.5
   NADPH + 5-10-Methenyltetrahydrofolate <-> NADP + 5-10-Methylenetetrahydrofolate  (cytosol)
   Genes: ccj:UL81_02265

5. 5-Methyltetrahydrofolate:Nad+ Oxidoreductase, EC 1.5.1.20
   NADH + H+ + 5-10-Methylenetetrahydrofolate <-> 5-Methyltetrahydrofolate + NAD  (cytosol)
   Genes: cfc:CFLV_00165 or bbar:RHAL1_02630

6. 5,10-methylenetetrahydrofolate reductase (FADH)-(NADP), EC 1.5.1.20
   NADPH + H+ + 5-10-Methylenetetrahydrofolate <-> NADP + 5-Methyltetrahydrofolate  (cytosol)
   Genes: cfc:CFLV_00165 or bbar:RHAL1_02630

7. 5-Formyltetrahydrofolate Cyclo-Ligase, EC 6.3.3.2
   ATP + 5-Formyltetrahydrofolate -> ADP + Phosphate + 5-10-Methenyltetrahydrofolate  (cytosol)
   Genes: lpil:LIP_0154 or cpho:CPHO_08770

8. 5,6,7,8-Tetrahydrofolate:Nadp+ Oxidoreductase, EC 1.5.1.3
   Folate + 2 NADPH + 2 H+ <-> 2 NADP + Tetrahydrofolate  (cytosol)
   Genes: csp:WM42_0572

9. 5,6,7,8-tetrahydrofolate:NADP+ oxidoreductase, EC 1.5.1.3
   NADP + Tetrahydrofolate <-> NADPH + H+ + Dihydrofolate  (cytosol)
   Genes: csp:WM42_0572

10. Dihydrofolate:NAD+ oxidoreductase, EC 1.5.1.3
   Dihydrofolate + NAD <-> NADH + H+ + Folate  (cytosol)
   Genes: csp:WM42_0572

11. 5,6,7,8-Tetrahydrofolate:NAD+ oxidoreductase, EC 1.5.1.3
   2 NAD + Tetrahydrofolate <-> 2 NADH + 2 H+ + Folate  (cytosol)
   Genes: csp:WM42_0572

12. Dihydrofolate:NADP+ oxidoreductase, EC 1.5.1.3
   NADP + Dihydrofolate <-> NADPH + H+ + Folate  (cytosol)
   Genes: csp:WM42_0572

13. 5,6,7,8-Tetrahydrofolate:NAD+ oxidoreductase, EC 1.5.1.3
   NADH + H+ + Dihydrofolate <-> NAD + Tetrahydrofolate  (cytosol)
   Genes: csp:WM42_0572

14. 10-Formyltetrahydrofolate:L-methionyl-tRNA N-formyltransferase, EC 2.1.2.9
   10-Formyltetrahydrofolate + L-Methionyl-tRNA <-> N-Formylmethionyl-tRNA + H+ + Tetrahydrofolate  (cytosol)
   Genes: chn:A605_07755 or tmr:Tmar_0918

15. Formate--Tetrahydrofolate Ligase, EC 6.3.4.3
   ATP + Formate + Tetrahydrofolate <-> ADP + Phosphate + 10-Formyltetrahydrofolate  (cytosol)
   Genes: cee:CENDO_05800

Genes: cfc:CFLV_00165, bbar:RHAL1_02630, csp:WM42_0572, chn:A605_07755, tmr:Tmar_0918, camg:CAMM_09480, cstr:CBE89_02490, ccj:UL81_02265, mmas:MYMAC_006077, csp:WM42_2238, lpil:LIP_0154, cpho:CPHO_08770, cee:CENDO_05800